Organism: Magnolia biondii
Source: MapMan bin assignment (PLAZA 5.0)

Genes assigned to this bin (1):
- MBI19_g09243_MAGBIO

MapMan bin: Multi-process regulation > circadian clock system > light-dependent circadian clock regulator (XCT)
Identifier: 27.1.9
Parent bin: Multi-process regulation > circadian clock system
